Virion - Human immunodeficiency virus - Poecilia latipinna (sailfin molly)
KEGG pathway plai03260
Organism: Poecilia latipinna (sailfin molly) (Eukaryotes > Animals > Fishes > other Teleostei)
Derived from the reference map by orthology, which does not show that the pathway is active here.
Class: Genetic Information Processing > Information processing in viruses

[Genes]
- ccr2 (106949454): C-C chemokine receptor type 5 [K04180]
- cxcr4 (106937576): C-X-C chemokine receptor type 4 [K04189]
- 106942431: C-X-C chemokine receptor type 4-like [K04189]
- 106962105: C-X-C chemokine receptor type 4-like [K04189]
- cd4-1 (106959909): T-cell surface glycoprotein CD4 [K06454]
